187982.4 (emmamglass/ProbioticsAndWomensHealth): Steroid biosynthesis
Organism: Amycolatopsis palatopharyngis
7 reactions and 1 gene.
The model file names no subsystems; reactions are grouped by the subsystem or pathway that their identifiers have in BiGG, VMH, KEGG or MetaCyc, so a group may be only a fragment of its pathway.
Identifiers like blag:BLTE_05860 are KEGG genes, often of other species, which seem to stand in for this genome's matching genes.

1. rxn07319 (rxn07319_c), EC 1.3.1.72
   Isofucosterol + NADPH + H+ <=> Sitosterol + NADP  (cytosol)
   Genes: blag:BLTE_05860

2. rxn11682 (rxn11682_c), EC 1.3.1.72
   7-Dehydrodesmosterol + NADPH + H+ <=> Provitamin D3 + NADP  (cytosol)
   Genes: blag:BLTE_05860

3. lanosterol delta24-reductase (rxn02618_c), EC 1.3.1.72
   NADPH + H+ + Lanosterol <=> 24,25-Dihydrolanosterol + NADP  (cytosol)
   Genes: blag:BLTE_05860

4. RXN66-28 (rxn26890_c), EC 1.3.1.72
   Desmosterol + NADPH + H+ <=> NADP + Cholesterol  (cytosol)
   Genes: blag:BLTE_05860

5. R07493 (rxn33208_c), EC 1.3.1.72
   24-Methylenecholesterol + NADPH + H+ <=> Campesterol + NADP  (cytosol)
   Genes: blag:BLTE_05860

6. rxn03007 (rxn03007_c), EC 1.3.1.72
   Zymostenol + NADP <=> Zymosterol + NADPH + H+  (cytosol)
   Genes: blag:BLTE_05860

7. rxn11681 (rxn11681_c), EC 1.3.1.72
   14-Demethyllanosterol + NADPH + H+ <=> 4,4-Dimethyl-5alpha-cholesta-8-en-3beta-ol + NADP  (cytosol)
   Genes: blag:BLTE_05860